# Solute transport > carrier-mediated transport > APC superfamily > AAAP family > amino acid transporter (AAP)

Organism: Manihot esculenta
Source: MapMan bin assignment (MapMan store resource 540)

Genes assigned to this bin (13):
- manes.01g005200
- LOC110606110 (amino acid permease 1)
- LOC110607093 (amino acid permease 3)
- LOC110603458 (amino acid permease 8)
- LOC110606766 (amino acid permease 3)
- LOC110623976 (probable amino acid permease 7)
- LOC110609650 (amino acid permease 3)
- LOC110615570 (amino acid permease 6)
- LOC110603506 (amino acid permease 6)
- LOC110606510 (amino acid permease 6)
- LOC110604395 (amino acid permease 3)
- LOC110614531 (probable amino acid permease 7)
- LOC110606050 (amino acid permease 3)

Identifier: 24.2.3.4.1
Parent bin: Solute transport > carrier-mediated transport > APC superfamily > AAAP family
